One subsystem of EMBL GEMs Denitrovibrio acetiphilus DSM 12809, a genome-scale metabolic model of Denitrovibrio acetiphilus DSM 12809: 16 reactions and 25 genes.
The model file names no subsystems; reactions are grouped by the subsystem or pathway that their identifiers have in BiGG, VMH, KEGG or MetaCyc, so a group may be only a fragment of its pathway.

1. Hydrogenase (ubiquinone-8: 2 protons)
   2 H+ [cytosol] + H2 [cytosol] + Ubiquinone-8 [cytosol] -> Ubiquinol-8 [cytosol] + 2 H+ [extracellular space]
   Genes: WP_013010514.1 and WP_013010517.1

2. Hydrogenase (ubiquinone-8: 2 protons) (periplasm)
   2 H+ [cytosol] + H2 [cytosol] + Ubiquinone-8 [cytosol] -> Ubiquinol-8 [cytosol] + 2 H+ [periplasm]
   Genes: (WP_013010514.1 and WP_013010517.1) or (WP_013010514.1 and WP_013010515.1 and WP_013010516.1 and WP_013010517.1)

3. Hydrogenase (menaquinone8: 2 protons) (periplasm)
   2 H+ [cytosol] + H2 [cytosol] + Menaquinone 8 [cytosol] -> Menaquinol 8 [cytosol] + 2 H+ [periplasm]
   Genes: (WP_013010514.1 and WP_013010517.1) or (WP_013010514.1 and WP_013010515.1 and WP_013010516.1 and WP_013010517.1)

4. NADH dehydrogenase (menaquinone-8 & 0 protons)
   H+ + Menaquinone 8 + Nicotinamide adenine dinucleotide - reduced -> Menaquinol 8 + Nicotinamide adenine dinucleotide  (cytosol)
   Genes: WP_013012000.1

5. NADH dehydrogenase (menaquinone-8 & 3 protons) (periplasm), EC 1.6.5.3
   4 H+ [cytosol] + Menaquinone 8 [cytosol] + Nicotinamide adenine dinucleotide - reduced [cytosol] -> Menaquinol 8 [cytosol] + Nicotinamide adenine dinucleotide [cytosol] + 3 H+ [periplasm]
   Genes: WP_013009365.1 and WP_013009366.1 and WP_013009367.1 and WP_013009368.1 and WP_013009369.1 and WP_013009370.1 and WP_013009371.1 and WP_013009372.1 and WP_013009373.1 and WP_013009374.1 and WP_013009375.1 and WP_013009376.1 and WP_013009377.1 and WP_013009378.1

6. NADH dehydrogenase (ubiquinone-8 )
   H+ + Nicotinamide adenine dinucleotide - reduced + Ubiquinone-8 -> Nicotinamide adenine dinucleotide + Ubiquinol-8  (cytosol)
   Genes: WP_013012000.1

7. NADPH Quinone Reductase (Ubiquinone-8)
   H+ + Nicotinamide adenine dinucleotide phosphate - reduced + Ubiquinone-8 -> Nicotinamide adenine dinucleotide phosphate + Ubiquinol-8  (cytosol)
   Genes: WP_013009622.1

8. NADPH Quinone Reductase (Menaquinone-8)
   H+ + Menaquinone 8 + Nicotinamide adenine dinucleotide phosphate - reduced -> Menaquinol 8 + Nicotinamide adenine dinucleotide phosphate  (cytosol)
   Genes: WP_013009622.1 or (WP_013011754.1 and WP_013011755.1)

9. Nitrate reductase (Ubiquinol-8)
   2 H+ [cytosol] + Nitrate [cytosol] + Ubiquinol-8 [cytosol] -> H2O [cytosol] + Nitrite [cytosol] + Ubiquinone-8 [cytosol] + 2 H+ [extracellular space]

10. QRr
   H+ + Nicotinamide adenine dinucleotide phosphate - reduced + Ubiquinone -> Nicotinamide adenine dinucleotide phosphate + Ubiquinol  (cytosol)
   Genes: WP_013009461.1

11. Thioredoxin reductase (NADPH), EC 1.8.1.9
   H+ + Nicotinamide adenine dinucleotide phosphate - reduced + Oxidized thioredoxin -> Nicotinamide adenine dinucleotide phosphate + Reduced thioredoxin  (cytosol)
   Genes: WP_013011020.1 or WP_013011709.1

12. Hydrogenase (Demethylmenaquinone-8: 2 protons), EC 1.18.99.1
   2-Demethylmenaquinone 8 [cytosol] + 2 H+ [cytosol] + H2 [cytosol] -> 2-Demethylmenaquinol 8 [cytosol] + 2 H+ [extracellular space]
   Genes: WP_013010514.1 and WP_013010517.1

13. Trimethylamine N-oxide reductase (demethylmenaquinol 8)
   2-Demethylmenaquinol 8 [cytosol] + H+ [extracellular space] + Trimethylamine N-oxide [extracellular space] -> 2-Demethylmenaquinone 8 [cytosol] + H2O [extracellular space] + Trimethylamine [extracellular space]

14. Hydrogenase (Demethylmenaquinone-8: 2 protons) (periplasm), EC 1.18.99.1
   2-Demethylmenaquinone 8 [cytosol] + 2 H+ [cytosol] + H2 [cytosol] -> 2-Demethylmenaquinol 8 [cytosol] + 2 H+ [periplasm]
   Genes: (WP_013010514.1 and WP_013010517.1) or (WP_013010514.1 and WP_013010515.1 and WP_013010516.1 and WP_013010517.1)

15. NADH dehydrogenase (demethylmenaquinone-8 & 0 protons)
   2-Demethylmenaquinone 8 + H+ + Nicotinamide adenine dinucleotide - reduced -> 2-Demethylmenaquinol 8 + Nicotinamide adenine dinucleotide  (cytosol)
   Genes: WP_013012000.1

16. NADPH Quinone Reductase (2-Demethylmenaquinone-8)
   2-Demethylmenaquinone 8 + H+ + Nicotinamide adenine dinucleotide phosphate - reduced -> 2-Demethylmenaquinol 8 + Nicotinamide adenine dinucleotide phosphate  (cytosol)
   Genes: WP_013009622.1

Subsystem: Oxidative Phosphorylation